FMN biosynthesis in Streptomyces triticirhizae

Class: Cofactor biosynthesis. Proteins placed by automatic annotation (unreviewed entries).

Sub-pathway: FMN from riboflavin (ATP route)
Step 1 of 1: riboflavin kinase (EC 2.7.1.26); FAD synthase (EC 2.7.7.2). Genes: EBN88_27700 (A0A3M2KY65)
  riboflavin + ATP = FMN + ADP + H(+) [RHEA:14357]
  FMN + ATP + H(+) = FAD + diphosphate [RHEA:17237]
